Anig_draft (panAsp-GEM): Reactions with no subsystem (part 7 of 8)
Organism: Aspergillus niger
1493 reactions and 1066 genes.

- L-Arabitol + NAD+ <=> L-Xylulose + NADH in the cytoplasm. L-Arabitol dehydrogenase (EC 1.1.1.12), encoded by 1167742 or 1105193.
- L-Xylulose + NADPH <=> NADP+ + Xylitol in the cytoplasm. L-Xylulose reductase (EC 1.1.1.10), encoded by 1136293.
- NADPH + D-Xylose <=> NADP+ + Xylitol in the cytoplasm. D-Xylose reductase (xylitol dehydrogenase) (EC 1.1.1.21), encoded by 1146906 or 1179575.
- L-Xylulose + NADH <=> NAD+ + Xylitol in the cytoplasm. L-Xylulose reductase (NAD) (EC 1.1.1.10), encoded by 1105193 or 1146633.
- D-Arabinono-1,4-lactone + NADPH <=> D-Arabinose + NADP+ in the cytoplasm. D-Arabinose 1-dehydrogenase [NAD(P)+] (EC 1.1.1.117), encoded by 1000708.
- ATP + D-Galacturonate => ADP + 1-Phospho-alpha-D-glucuronate in the cytoplasm. Galacturonokinase (EC 2.7.1.44), no gene assigned.
- 1-Phospho-alpha-D-glucuronate + UTP => Pyrophosphate + UDP-D-galacturonate in the cytoplasm. Galacturonate-1-phosphate uridylyl transferase, no gene assigned.
- 2 NADH + UDP-D-galacturonate <=> Water + 2 NAD+ + UDP-galactose (pyranose) in the cytoplasm. UDP-D-galactose dehydrogenase (EC 1.1.1.-), no gene assigned.
- UDP-galactose (pyranose) <=> UDPglucose in the cytoplasm. UDPglucose 4-epimerase (EC 5.1.3.2), encoded by 1147946.
- alpha-D-Galactose 1-phosphate + UDPglucose <=> alpha-D-Glucose 1-phosphate + UDP-galactose (pyranose) in the cytoplasm. UDP-glucose-hexose-1-phosphate uridylyltransferase (EC 2.7.7.12), encoded by 1145633.
- alpha-D-Glucose 1-phosphate + UTP => Pyrophosphate + UDPglucose in the cytoplasm. UTP-glucose-1-phosphate uridylyltransferase (UDP glucose pyrophosphorylase) (EC 2.7.7.9), encoded by 1164834.
- alpha-D-Glucose 6-phosphate + UDPglucose => Trehalose 6-phosphate + UDP in the cytoplasm. Alpha,alpha-trehalose-phosphate synthase (UDP-forming) 1 (tpsA, tpsB) (EC 2.4.1.15), encoded by 1141605 or 1119095.
- Water + Trehalose 6-phosphate => Orthophosphate + alpha,alpha-Trehalose in the cytoplasm. Trehalose-phosphatase (EC 3.1.3.12), encoded by 1168957 or 1117613 or 1157308.
- Water + alpha,alpha-Trehalose => 2 D-Glucose in the cytoplasm. Alpha,alpha-trehalase (EC 3.2.1.28), encoded by 1167433.
- D-Glucose => 0.67 beta-D-Glucose + 0.33 alpha-D-Glucose in the cytoplasm. Non enzymatic reaction, no gene assigned.
- alpha-D-Glucose <=> beta-D-Glucose in the cytoplasm. Aldose 1-epimerase (EC 5.1.3.3), encoded by 1106635.
- ATP + beta-D-Glucose => ADP + beta-D-Glucose 6-phosphate in the cytoplasm. Glucokinase (EC 2.7.1.2), encoded by 1143098.
- alpha-D-Glucose 6-phosphate <=> beta-D-Glucose 6-phosphate in the cytoplasm. Glucose-6-phosphate 1-epimerase (EC 5.1.3.15), encoded by 1135615.
- beta-D-Glucose + Oxygen => D-Glucono-1,5-lactone + Hydrogen peroxide in the cytoplasm. Glucose oxidase (EC 1.1.3.4), encoded by 1138978 or 1126644.
- D-Glucono-1,5-lactone + Water => D-Gluconate in the cytoplasm. Spontaneous hydrolysis of the lactone, no gene assigned.
- ATP + D-Gluconate => ADP + 6-Phospho-D-gluconate in the cytoplasm. Gluconokinase (EC 2.7.1.12), encoded by 1114832.
- 6-Phospho-D-gluconate + NADP+ => Carbon dioxide + NADPH + D-Ribulose 5-phosphate in the cytoplasm. Phosphogluconate dehydrogenase (decarboxylating) (EC 1.1.1.44), encoded by 1182770 or 1184364.
- 6-Phospho-D-gluconate + Water => D-Gluconate + Orthophosphate in the cytoplasm. Alkaline phosphatase (EC 3.1.3.1, 3.1.3.2), encoded by 1183449 or 1169940 or 1103187 or 1147298 or 1164837 or 1144227 or 1124065 or 1143772.
- D-Gluconate <=> Water + 2-Dehydro-3-deoxy-D-gluconate in the cytoplasm. D-Gluconate dehydratase (EC 4.2.1.39), encoded by 1143965.
- D-mannonic acid <=> Water + 2-Dehydro-3-deoxy-D-gluconate in the cytoplasm. D-mannonic acid dehydratase, encoded by 1143965.
- ATP + alpha-D-Glucose => ADP + alpha-D-Glucose 6-phosphate in the cytoplasm. Hexokinase (EC 2.7.1.1), encoded by 1139475 or 1162830.
- alpha-D-Glucose 6-phosphate + NADP+ => D-Glucono-1,5-lactone 6-phosphate + NADPH in the cytoplasm. Glucose 6-phosphate 1-dehydrogenase (EC 1.1.1.49), encoded by 1143874.
- D-Glucono-1,5-lactone 6-phosphate + Water => 6-Phospho-D-gluconate in the cytoplasm. 6-Phosphogluconolactonase (EC 3.1.1.31), encoded by 1115106.
- alpha-D-Glucose 6-phosphate <=> alpha-D-Glucose 1-phosphate in the cytoplasm. Phosphoglucomutase (EC 5.4.2.2), encoded by 1107148.
- alpha-D-Glucose 6-phosphate <=> 1L-myo-Inositol 1-phosphate in the cytoplasm. Myo-inositol-1-phosphate synthase (EC 5.5.1.4), encoded by 1156486.
- Water + 1L-myo-Inositol 1-phosphate => myo-Inositol + Orthophosphate in the cytoplasm. Myo-inositol-1(or 4)-monophosphatase (EC 3.1.3.25), encoded by 1145655.
- CDP-diacylglycerol + myo-Inositol <=> CMP + 1-Phosphatidyl-D-myo-inositol in the cytoplasm. Phosphatidylinositol synthase (EC 2.7.8.11), encoded by 1139765.
- ATP + 1-Phosphatidyl-D-myo-inositol => ADP + 1-Phosphatidyl-1D-myo-inositol 3-phosphate in the cytoplasm. 1-phosphatidylinositol 3-kinase/phosphoinositide 3-kinase (EC 2.7.1.137), encoded by 1145456 or 1181307.
- myo-Inositol + Oxygen => D-Glucuronate + Water in the cytoplasm. Inositol oxygenase (EC 1.13.99.1), encoded by 1168927.
- D-Glucuronate + NADPH => Intracellular protons + NADP+ + L-gulonate in the cytoplasm. Glucuronate reductase, encoded by 1202002.
- L-gulonate => 2-Keto-L-gulonate in the cytoplasm. ?, no gene assigned.
- NADH + 2-Keto-L-gulonate => NAD+ + L-Idonate in the cytoplasm. 2-keto-l-gulonate reductase (NADH), encoded by 48047.
- NAD+ + L-Idonate => NADH + 5-dehydro-D-gluconic acid in the cytoplasm. L-idonate 5-dehydrogenase (EC 1.1.1.366), encoded by 1162479.
- NADPH + 5-dehydro-D-gluconic acid => D-Gluconate + NADP+ in the cytoplasm. 5DDGA reductase, encoded by 1112641.
- NADPH + 2-Keto-L-gulonate => NADP+ + L-Idonate in the cytoplasm. 2-keto-L-gulonate reductase (NADPH), encoded by 1145644.
- D-Glucuronate <=> Water + 5-dehydro-4-deoxy-D-glucuronic acid in the cytoplasm. D-Glucuronic acid dehydratase, encoded by 1143965.
- 2 UDPglucose => 1,3-beta-D-Glucan + 2 UDP in the cytoplasm. 1,3-beta-Glucan synthase (EC 2.4.1.34), encoded by 1080365.
- UDPglucose => 1,4-alpha-D-Glucan + UDP in the cytoplasm. 1,4-alpha-Glucan branching enzyme (EC 2.4.1.18), encoded by 1158384.
- 2 UDPglucose => Pseudonigeran (1,3-alpha-glucan) + 2 UDP in the cytoplasm. 1,3-alpha-Glucan (Pseudonigeran) synthase (EC 2.4.1.-), encoded by 1082059 or 1166882 or 1158384.
- UDPglucose => Nigeran (alpha-1,3-Glucose-alpha-1,4-Glucose) + UDP in the cytoplasm. 1,3-alpha-1,4-alpha-Glucan (Nigeran) synthase (EC 2.4.1.-), encoded by 1082059 or 1166882 or 1158384.
- 0.435 GDP-mannose + 0.13 UDPglucose + 0.435 UDP-galactose (pyranose) => 0.435 GDP + Galactoglucomannan + 0.565 UDP in the cytoplasm. Lumped reaction for biosynthesis of galactoglucomannan, no gene assigned.
- UDPglucose => UDP + Glycogen in the cytoplasm. Glycogen synthase (EC 2.4.1.11), encoded by 1165880 or 1130105.
- Orthophosphate + Glycogen => alpha-D-Glucose 1-phosphate in the cytoplasm. Glycogen phosphorylase (EC 2.4.1.1), encoded by 1161398.
- UDP-galactose (pyranose) <=> UDP-galactose (furanose) in the cytoplasm. UDP-GALp mutase, encoded by 1155212.
- ATP + D-Mannose => ADP + D-Mannose 6-phosphate in the cytoplasm. Hexokinase(mannokinase) (EC 2.7.1.1), encoded by 1139475 or 1143098 or 1162830.
- alpha-D-Mannose 1-phosphate <=> D-Mannose 6-phosphate in the cytoplasm. Phosphomannomutase (EC 5.4.2.8), encoded by 50815 or 1025854.
- GTP + alpha-D-Mannose 1-phosphate => GDP-mannose + Pyrophosphate in the cytoplasm. Mannose-1-phosphate guanylyltransferase (EC 2.7.7.13), encoded by 1226318 or 43869.
- L-Iditol + NAD+ <=> NADH + L-Sorbose in the cytoplasm. L-Iditol 2-dehydrogenase (NAD-dependent sorbitol dehydrogenase) (EC 1.1.1.14), encoded by 1115815 or 1162479 or 1146633.
- NADH + L-Sorbose <=> NAD+ + D-Sorbitol in the cytoplasm. D-Sorbitol dehydrogenase (acceptor) (EC 1.1.99.21), encoded by 1167742 or 1105193 or 1112798 or 1084981.
- NADPH + L-xylo-3-hexulose <=> NADP+ + D-Sorbitol in the cytoplasm. L-xylo-3-hexulose reductase, encoded by 1187488 or 1136293.
- Water + Maltose => 2 alpha-D-Glucose in the cytoplasm. Alpha-glucosidase (Maltase) (EC 3.2.1.20), encoded by 205959 or 1189217 or 1085037 or 1212963.
- Water + Lactose => D-Galactose + alpha-D-Glucose in the cytoplasm. Beta-galactosidase (EC 3.2.1.23), encoded by 1162753 or 1150247.
- D-Galactose <=> beta-D-Galactose in the cytoplasm. aldose-1-epimerase (EC 5.1.3.3), encoded by 1106635.
- D-Galactose + NADPH <=> Galactitol + NADP+ in the cytoplasm. aldose reductase (EC 1.1.1.21), encoded by 1146906 or 1179575.
- Galactitol + NAD+ <=> NADH + L-xylo-3-hexulose in the cytoplasm. galactitol dehydrogenase (EC 1.1.1.14), encoded by 1167742 or 1105193.
- ATP + D-Galactose => ADP + alpha-D-Galactose 1-phosphate in the cytoplasm. Galactokinase (EC 2.7.1.6), encoded by 1025773.
- alpha-D-Galactose 1-phosphate + UTP => Pyrophosphate + UDP-galactose (pyranose) in the cytoplasm. galactose-1-phosphate uridylyltransferase (EC 2.7.7.12), encoded by 1145633.
- D-Galactose + NAD+ <=> D-Galactono-1,4-lactone + NADH in the cytoplasm. Galactose 1-dehydrogenase (EC 1.1.1.48), encoded by 1120162 or 1120245.
- D-Galactono-1,4-lactone + Water <=> D-Galactonate in the cytoplasm. 1,4-Lactonase (gamma-Lactonase) (EC 3.1.1.25), encoded by 1159716.
- D-Galactonate <=> 2-Dehydro-3-deoxy-D-galactonate + Water in the cytoplasm. D-Galactonate dehydratase (EC 4.2.1.6), encoded by 1221219.
- Dimethylterephthalate + Water <=> Methanol + Monomethylterephthalate in the cytoplasm. Dimethylterephthalate esterase, no gene assigned.
- Water + Monomethylterephthalate <=> Methanol + Terephthalate in the cytoplasm. Dimethylterephthalate esterase, no gene assigned.
- NADPH + Oxygen + Terephthalate => (1R,6S)-Dihydroxycyclohexa-2,4-diene-1,4-dicarboxylate + NADP+ in the cytoplasm. 1,4-dicarboxybenzoate 1,2-dioxygenase (EC 1.14.12.15), no gene assigned.
- (1R,6S)-Dihydroxycyclohexa-2,4-diene-1,4-dicarboxylate + NADP+ => Carbon dioxide + NADPH + Protocatechuate in the cytoplasm. cis-4,5-dihydroxycyclohexa-1(6),2-diene-1,4-dicarboxylate:NADP+oxidoreductase (decarboxylating) (EC 1.3.1.61), no gene assigned.
- ATP + Coenzyme A + Ferulic acid => AMP + trans-feruloyl-CoA + Pyrophosphate in the cytoplasm. Ferulate:CoA ligase (AMP-forming) (EC 6.2.1.12), encoded by 51907 or 1089890 or 1143380 or 1181089.
- trans-feruloyl-CoA + Water <=> 4-Hydroxy-3-methoxyphenyl-beta-hydroxypropanoyl-CoA in the cytoplasm. trans-feruloyl-CoA hydratase (EC 4.2.1.101), no gene assigned.
- Benzonitrile + 2 Water => Benzoic acid + Ammonia in the cytoplasm. benzonitrilase (EC 3.5.5.1), encoded by 1144775 or 1175567 or 1143776 or 1130329 or 1124619 or 1182941 or 1163253.
- Benzoic acid + NADPH + Oxygen => 4-Hydroxybenzoic acid + Water + NADP+ in the cytoplasm. benzoate 4-monooxygenase (benzoate-para-hydroxylase A, bphA) (EC 1.14.13.12), encoded by 1114868 and 1087866.
- Benzaldehyde + Water + NAD+ <=> Benzoic acid + NADH in the cytoplasm. NAD-benzaldehyde dehydrogenase (EC 1.2.1.6), encoded by 1026385.
- Benzaldehyde + Water + NADP+ <=> Benzoic acid + NADPH in the cytoplasm. NADP-benzaldehyde dehydrogenase (EC 1.2.1.7), no gene assigned.
- Benzoic acid => Asperrubrol in the cytoplasm. asperrubrol synthesis, no gene assigned.
- Indole + NADPH + Oxygen => Indoxyl + Water + NADP+ in the cytoplasm. indole monooxygenase, no gene assigned.
- Indoxyl + Oxygen => N-Formylanthranilate in the cytoplasm. 3-hydroxyindoxyl dioxygenase, no gene assigned.
- NADPH + Oxygen + Salicylate => Catechol + Carbon dioxide + Water + NADP+ in the cytoplasm. Salicylate hydroxylase (EC 1.14.13.1), encoded by 1123538 or 1106607 or 1105592 or 1142444 or 1120663 or 205484 or 1138126 or 1118704 or 1163928 or 1161049 or 1117666 or 1146422 or 1159857 or 1226615 or 1101078 or 1111104.
- Benzylamine + Water + Oxygen => Benzaldehyde + Hydrogen peroxide + Ammonia in the cytoplasm. Amine oxidase (AO-I and AO-II) (EC 1.4.3.6), encoded by 1143160.
- NADPH + Oxygen + Resorcinol => Benzene-1,2,4-triol + Water + NADP+ in the cytoplasm. Resorcinol hydroxylase (EC 1.3.1.32), no gene assigned.
- Benzene-1,2,4-triol + Oxygen => 2-Maleylacetate in the cytoplasm. hydroxyquinol 1,2-dioxygenase (EC 1.13.11.37), encoded by 1112134.
- Butylamine + Water + Oxygen => Butanal + Hydrogen peroxide + Ammonia in the cytoplasm. Amine oxidase (maoN, AO-I, AO-II) (EC 1.4.3.6), encoded by 1146535 or 1143160.
- Water + Oxygen + Pentylamine => Hydrogen peroxide + Ammonia + Pentanal in the cytoplasm. Amine oxidase (maoN, AO-I, AO-II) (EC 1.4.3.6), encoded by 1143160.
- Coenzyme A + NAD+ + Pentanal <=> Pentanoyl-CoA + NADH in the cytoplasm. Butanal dehydrogenase (EC 1.2.1.57), no gene assigned.
- Pentanoyl-CoA + Carnitine <=> Coenzyme A + Pentanoyl-carnitine in the cytoplasm. Carnitine O-acetyltransferase (EC 2.3.1.7), no gene assigned.
- Water + N-Acetyl-D-glucosamine => Acetate + D-Glucosamine in the cytoplasm. N-acetylglucosamine deacetylase (EC 3.5.1.33), encoded by 1155007 or 1181728.
- Water + Pyrophosphate => 2 Orthophosphate in the cytoplasm. Inorganic diphosphatase (EC 3.6.1.1), encoded by 1181886.
- 2 Ferricytochrome c (mitochondrial) + (S)-Lactate (mitochondrial) => 2 Ferrocytochrome c (mitochondrial) + Pyruvate (mitochondrial) in the mitochondria. Lactic acid dehydrogenase (EC 1.1.2.3), encoded by 1118306 or 1095465 or 1186777 or 1133905.
- 2 Ferricytochrome c (mitochondrial) + (R)-Lactate (mitochondrial) => 2 Ferrocytochrome c (mitochondrial) + Pyruvate (mitochondrial) in the mitochondria. Mitochondrial enzyme D-lactate ferricytochrome c oxidoreductase (EC 1.1.2.4), encoded by 1120864 or 1189115 or 1166483.
- NADPH + Oxygen => Hydrogen peroxide + NADP+ in the cytoplasm. NADPH oxidase (EC 1.6.3.1), encoded by 1148721.
- 2 Hydrogen peroxide => 2 Water + Oxygen in the cytoplasm. Catalase (catR) (EC 1.11.1.6), encoded by 1146031 or 1146556 or 1116585 or 1159408.
- 4-Guanidinobutanamide + Water => 4-Guanidinobutanoate + Ammonia in the cytoplasm. Amidase/acetamidase (EC 3.5.1.4), encoded by 1202173 or 1106063 or 1115746 or 1080161 or 1112362 or 1124901 or 1127122 or 1070139 or 1112443 or 1145017 or 1148454.
- 4-Guanidinobutanoate + Water => 4-Aminobutanoate + Urea in the cytoplasm. 4-guanidinobutyrase (EC 3.5.3.7), encoded by 1084319.
- L-Threonine (mitochondrial) => Ammonia (mitochondrial) + 2-Oxobutanoate (mitochondrial) in the mitochondria. Threonine dehydratase (EC 4.3.1.19), encoded by 1118904.
- Water + (Z)-But-1-ene-1,2,4-tricarboxylate <=> Homoisocitrate in the cytoplasm. Homoaconitate hydratase (EC 4.2.1.36), encoded by 1126547.
- NAD+ + Homoisocitrate <=> NADH + Oxaloglutarate in the cytoplasm. Homoisocitrate dehydrogenase (EC 1.1.1.87), encoded by 1143538.
- Oxaloglutarate => Carbon dioxide + 2-Oxoadipate in the cytoplasm. Non enzymatic reaction, no gene assigned.
- alpha-Aminopropiononitrile + 2 Water => L-Alanine + Ammonia in the cytoplasm. Nitrilase (EC 3.5.5.1), encoded by 1144775 or 1175567 or 1143776 or 1130329 or 1124619 or 1182941 or 1163253.
- gamma-Amino-gamma-cyanobutanoate + 2 Water => L-Glutamate + Ammonia in the cytoplasm. Nitrilase (EC 3.5.5.1), encoded by 1144775 or 1175567 or 1143776 or 1130329 or 1124619 or 1182941 or 1163253.
- NADPH + Oxidized glutathione => NADP+ + 2 Glutathione in the cytoplasm. Glutathione-disulfide reductase (EC 1.8.1.7), encoded by 1094711.
- AMP + ATP <=> 2 ADP in the cytoplasm. Adenylate kinase (EC 2.7.4.3), encoded by 1114864 or 1184136.
- ATP + GDP <=> ADP + GTP in the cytoplasm. Nucleoside-diphosphate kinase (EC 2.7.4.6), encoded by 1204712.
- AMP + GTP <=> ADP + GDP in the cytoplasm. Adenylate kinase (EC 2.7.4.3), encoded by 1114864 or 1184136.
- AMP + ITP <=> ADP + IDP in the cytoplasm. Adenylate kinase (EC 2.7.4.6), encoded by 1204712.
- Water + IDP => IMP + Orthophosphate in the cytoplasm. Inosine diphosphatase (EC 3.6.1.6), encoded by 1182293.
- AMP + Water => Adenosine + Orthophosphate in the cytoplasm. 5'-nucleotidase (EC 3.1.3.5), encoded by 1132808.
- ATP + UDP <=> ADP + UTP in the cytoplasm. Nucleoside-diphosphate kinase (EC 2.7.4.6), encoded by 1204712.
- AMP + UTP <=> ADP + UDP in the cytoplasm. Adenylate kinase (EC 2.7.4.3), encoded by 1114864 or 1184136.
- ATP + Ammonia + UTP => ADP + CTP + Orthophosphate in the cytoplasm. CTP synthase (EC 6.3.4.2), encoded by 1091365.
- CMP + Water => Cytidine + Orthophosphate in the cytoplasm. 5'-nucleotidase (EC 3.1.3.5), encoded by 1132808.
- Cytidine + GTP => CMP + GDP in the cytoplasm. Uridine kinase (EC 2.7.1.48), encoded by 1123449.
- Cytidine + Water => Ammonia + Uridine in the cytoplasm. Cytidine deaminase (EC 3.5.4.5), encoded by 1153511.
- CMP + Water => Cytosine + D-Ribose 5-phosphate in the cytoplasm. CMP glycosylase (EC 3.2.2.10), no gene assigned.
- Cytosine + Water => Ammonia + Uracil in the cytoplasm. Cytosine deaminase (EC 3.5.4.1), encoded by 186429.
- dCMP + Water => Deoxycytidine + Orthophosphate in the cytoplasm. 5'-nucleotidase (EC 3.1.3.5), encoded by 1132808.
- Deoxycytidine + Water => Deoxyuridine + Ammonia in the cytoplasm. Deoxycytidine deaminase (EC 3.5.4.5), encoded by 1153511.
- ATP => 3',5'-Cyclic AMP + Pyrophosphate in the cytoplasm. Adenylate cyclase (EC 4.6.1.1), encoded by 1141498.
- 3',5'-Cyclic AMP + Water => AMP in the cytoplasm. 3',5'-cyclic-nucleotide phosphodiesterase (EC 3.1.4.17), encoded by 1116881 or 1177915.
- 3',5'-Cyclic AMP => 2',3'-cyclic AMP in the cytoplasm. cAMP phosphomutase, no gene assigned.
- 3',5'-Cyclic dAMP + Water => dAMP in the cytoplasm. 3',5'-cyclic-nucleotide phosphodiesterase (EC 3.1.4.17), encoded by 1116881 or 1177915.
- dAMP + Water => Deoxyadenosine + Orthophosphate in the cytoplasm. 5'-nucleotidase (EC 3.1.3.5), encoded by 1132808.
- 3',5'-Cyclic IMP + Water => IMP in the cytoplasm. 3',5'-cyclic-nucleotide phosphodiesterase (EC 3.1.4.17), encoded by 1116881 or 1177915.
- 3',5'-Cyclic GMP + Water => GMP in the cytoplasm. 3',5'-cyclic-nucleotide phosphodiesterase, low affinity (EC 3.1.4.17), encoded by 1116881 or 1177915.
- 3',5'-Cyclic CMP + Water => CMP in the cytoplasm. 3',5'-cyclic-nucleotide phosphodiesterase, low affinity (EC 3.1.4.17), encoded by 1116881 or 1177915.
- AMP (mitochondrial) + ATP (mitochondrial) <=> 2 ADP (mitochondrial) in the mitochondria. Adenylate kinase (EC 2.7.4.3), encoded by 1114864 or 1184136.
- AMP (mitochondrial) + GTP (mitochondrial) <=> ADP (mitochondrial) + GDP (mitochondrial) in the mitochondria. Adenylate kinase (EC 2.7.4.3), encoded by 1114864 or 1184136.
- AMP (mitochondrial) + ITP (mitochondrial) <=> ADP (mitochondrial) + IDP (mitochondrial) in the mitochondria. Adenylate kinase (EC 2.7.4.3), encoded by 1114864 or 1184136.
- ATP + NAD+ => ADP + NADP+ in the cytoplasm. NAD kinase (EC 2.7.1.23), encoded by 1160106 or 1180052.
- Water + NADP+ => NAD+ + Orthophosphate in the cytoplasm. NADPH phosphatase, no gene assigned.
- Water + NAD+ => ADP + Nicotinamide-beta-riboside in the cytoplasm. acid phosphatase, no gene assigned.
- Water + Nicotinamide-beta-riboside => Nicotinate D-ribonucleoside + Ammonia in the cytoplasm. Nicotinamide-nucleotide amidase (EC 3.5.1.42), no gene assigned.
- Water + NAD+ => ADP-ribose + Nicotinamide in the cytoplasm. NAD-glycohydrolase (EC 3.2.2.5), no gene assigned.
- ADP-ribose + Water => AMP + D-Ribose 5-phosphate in the cytoplasm. ADP-ribose pyrophosphatase (EC 3.6.1.53), encoded by 1108173.
- Water + NAD+ => AMP + Nicotinamide D-ribonucleotide in the cytoplasm. NAD pyrophosphatase (EC 3.6.1.22), encoded by 1098784.
- Water + Nicotinamide D-ribonucleotide => Nicotinamide-beta-riboside + Orthophosphate in the cytoplasm. 5'-nucleotidase (EC 3.1.3.5), encoded by 1132808.
- 3-cyanopyridine + 2 Water => Ammonia + Nicotinate in the cytoplasm. benzonitrilase (EC 3.5.5.1), encoded by 1144775 or 1175567 or 1143776 or 1130329 or 1124619 or 1182941 or 1163253.
- Dodecanoyl-carnitine + Coenzyme A => Dodecanoyl-CoA + Carnitine in the mitochondria. Carnitine O-acetyltransferase (EC 2.3.1.7), encoded by 1133696.
- Coenzyme A + Tetradecanoyl-carnitine => Carnitine + Tetradecanoyl-CoA in the mitochondria. Carnitine O-acetyltransferase (EC 2.3.1.7), encoded by 1133696.
- Coenzyme A + Tetradecenoyl-carnitine => Carnitine + Tetradecenoyl-CoA in the mitochondria. Carnitine O-acetyltransferase (EC 2.3.1.7), encoded by 1133696.
- Coenzyme A + Pentadecanoyl-carnitine => Carnitine + Pentadecanoyl-CoA in the mitochondria. Carnitine O-acetyltransferase (EC 2.3.1.7), encoded by 1133696.
- Coenzyme A + Hexadecanoyl-carnitine => Carnitine + Hexadecanoyl-CoA in the mitochondria. Carnitine O-acetyltransferase (EC 2.3.1.7), encoded by 1133696.
- Coenzyme A + Hexadecenoyl-carnitine => Carnitine + Hexadecenoyl-CoA in the mitochondria. Carnitine O-acetyltransferase (EC 2.3.1.7), encoded by 1133696.
- Coenzyme A + Hexadecadienoyl-carnitine => Carnitine + Hexadecadienoyl-CoA in the mitochondria. Carnitine O-acetyltransferase (EC 2.3.1.7), encoded by 1133696.
- Coenzyme A + Heptadecanoyl-carnitine => Carnitine + Heptadecanoyl-CoA in the mitochondria. Carnitine O-acetyltransferase (EC 2.3.1.7), encoded by 1133696.
- Coenzyme A + Heptadecenoyl-carnitine => Carnitine + Heptadecenoyl-CoA in the mitochondria. Carnitine O-acetyltransferase (EC 2.3.1.7), encoded by 1133696.
- Coenzyme A + Octadecanoyl-carnitine => Carnitine + Octadecanoyl-CoA in the mitochondria. Carnitine O-acetyltransferase (EC 2.3.1.7), encoded by 1133696.
- Coenzyme A + Octadecenoyl-carnitine => Carnitine + Octadecenoyl-CoA in the mitochondria. Carnitine O-acetyltransferase (EC 2.3.1.7), encoded by 1133696.
- Coenzyme A + Octadecadienoyl-carnitine => Carnitine + Octadecadienoyl-CoA in the mitochondria. Carnitine O-acetyltransferase (EC 2.3.1.7), encoded by 1133696.
- Coenzyme A + Octadecatrienoyl-carnitine => Carnitine + Octadecatrienoyl-CoA in the mitochondria. Carnitine O-acetyltransferase (EC 2.3.1.7), encoded by 1133696.
- Nonadecanoyl-carnitine + Coenzyme A => Nonadecanoyl-CoA + Carnitine in the peroxisome. Carnitine O-acetyltransferase (EC 2.3.1.7), encoded by 1133696.
- Nonadecanoyl-CoA + FAD => FADH2 + Nonadec-2-enoyl-CoA in the peroxisome. Long-chain-acyl-CoA dehydrogenase (EC 1.3.99.13, 1.3.99.3), encoded by 1101910 or 1138072 or 1117050.
- Water + Nonadec-2-enoyl-CoA => 3-hydroxynonadecanoyl-CoA in the peroxisome. Enoyl-CoA hydratase (EC 4.2.1.17), encoded by 1084421 or 1035270 or 1030265.
- 3-hydroxynonadecanoyl-CoA + NAD+ => NADH + 3-oxononadecanoyl-CoA in the peroxisome. 3-hydroxyacyl-CoA dehydrogenase (EC 1.1.1.35), encoded by 1030265 or 1158209.
- Coenzyme A + 3-oxononadecanoyl-CoA => Heptadecanoyl-CoA + Acetyl coenzyme A in the peroxisome. 3-ketoacyl-CoA thiolase (EC 2.3.1.16), encoded by 1081360 or 1110193 or 1138152.
- Acetyl coenzyme A + Carnitine <=> Coenzyme A + Acetyl-carnitine in the peroxisome. Carnitine O-acetyltransferase (EC 2.3.1.7), encoded by 1133696.
- Water + Acetyl coenzyme A + Glyoxylate => Coenzyme A + (S)-Malate in the peroxisome. Malate synthase (EC 2.3.3.9), encoded by 1146131.
- NAD+ + (S)-Malate <=> NADH + Oxaloacetate in the peroxisome. Malate dehydrogenase (EC 1.1.1.37), encoded by 1144422.
- (S)-Malate + NADP+ => Carbon dioxide + NADPH + Pyruvate in the peroxisome. Malate dehydrogenase (NADP-specific) (malic enzyme) (EC 1.1.1.40), encoded by 1110410.
- Heptadecanoyl-CoA + Carnitine <=> Heptadecanoyl-carnitine + Coenzyme A in the peroxisome. Carnitine O-acetyltransferase (EC 2.3.1.7), no gene assigned.
- Heptadecanoyl-CoA + FAD => FADH2 + Heptadec-2-enoyl-CoA in the peroxisome. Acyl-CoA dehydrogenase (EC 1.3.99.3), encoded by 1117050.
- Water + Heptadec-2-enoyl-CoA => 3-hydroxyheptadecanoyl-CoA in the peroxisome. Enoyl-CoA hydratase (EC 4.2.1.17), no gene assigned.
- NAD+ + 3-hydroxyheptadecanoyl-CoA => NADH + 3-oxoheptadecanoyl-CoA in the peroxisome. 3-hydroxyacyl-CoA dehydrogenase (EC 1.1.1.35), encoded by 1117050.
- Coenzyme A + 3-oxoheptadecanoyl-CoA => Pentadecanoyl-CoA + Acetyl coenzyme A in the peroxisome. 3-ketoacyl-CoA thiolase (EC 2.3.1.16), no gene assigned.
- Pentadecanoyl-CoA + Carnitine <=> Pentadecanoyl-carnitine + Coenzyme A in the peroxisome. Carnitine O-acetyltransferase (EC 2.3.1.7), no gene assigned.
- Pentadecanoyl-CoA + FAD => FADH2 + Pentadec-2-enoyl-CoA in the peroxisome. Acyl-CoA dehydrogenase (EC 1.3.99.3), encoded by 1117050.
- Water + Pentadec-2-enoyl-CoA => 3-hydroxypentadecanoyl-CoA in the peroxisome. Enoyl-CoA hydratase (EC 4.2.1.17), no gene assigned.
- NAD+ + 3-hydroxypentadecanoyl-CoA => NADH + 3-oxopentadecanoyl-CoA in the peroxisome. 3-hydroxyacyl-CoA dehydrogenase (EC 1.1.1.35), encoded by 1117050.
- Coenzyme A + 3-oxopentadecanoyl-CoA => Acetyl coenzyme A + Tridecanoyl-CoA in the peroxisome. 3-ketoacyl-CoA thiolase (EC 2.3.1.16), no gene assigned.
- FAD + Tridecanoyl-CoA => FADH2 + Tridec-2-enoyl-CoA in the peroxisome. Acyl-CoA dehydrogenase (EC 1.3.99.3), encoded by 1223622 or 1117050.
- Water + Tridec-2-enoyl-CoA => 3-hydroxytridecanoyl-CoA in the peroxisome. Enoyl-CoA hydratase (EC 4.2.1.17), no gene assigned.
- NAD+ + 3-hydroxytridecanoyl-CoA => NADH + 3-oxotridecanoyl-CoA in the peroxisome. 3-hydroxyacyl-CoA dehydrogenase (EC 1.1.1.35), encoded by 1117050.
- Coenzyme A + 3-oxotridecanoyl-CoA => Acetyl coenzyme A + Undecanoyl-CoA in the peroxisome. 3-ketoacyl-CoA thiolase (EC 2.3.1.16), no gene assigned.
- FAD + Undecanoyl-CoA => FADH2 + Undec-2-enoyl-CoA in the peroxisome. Acyl-CoA dehydrogenase (EC 1.3.99.3), encoded by 1117050.
- Water + Undec-2-enoyl-CoA => 3-hydroxyundecanoyl-CoA in the peroxisome. Enoyl-CoA hydratase (EC 4.2.1.17), no gene assigned.
- NAD+ + 3-hydroxyundecanoyl-CoA => NADH + 3-oxoundecanoyl-CoA in the peroxisome. 3-hydroxyacyl-CoA dehydrogenase (EC 1.1.1.35), encoded by 1117050.
- Coenzyme A + 3-oxoundecanoyl-CoA => Acetyl coenzyme A + Nonanoyl-CoA (mitochondrial) in the peroxisome. 3-ketoacyl-CoA thiolase (EC 2.3.1.16), no gene assigned.
- FAD + Nonanoyl-CoA (mitochondrial) => FADH2 + Non-2-enoyl-CoA in the peroxisome. Acyl-CoA dehydrogenase (EC 1.3.99.3), encoded by 1117050.
- Water + Non-2-enoyl-CoA => 3-hydroxynonanoyl-CoA in the peroxisome. Enoyl-CoA hydratase (EC 4.2.1.17), no gene assigned.
- NAD+ + 3-hydroxynonanoyl-CoA => NADH + 3-oxononanoyl-CoA in the peroxisome. 3-hydroxyacyl-CoA dehydrogenase (EC 1.1.1.35), encoded by 1117050.
- Coenzyme A + 3-oxononanoyl-CoA => Acetyl coenzyme A + 6 Proton + Heptanoyl-CoA in the peroxisome. 3-ketoacyl-CoA thiolase (EC 2.3.1.16), no gene assigned.
- FAD + Heptanoyl-CoA => FADH2 + Hept-2-enoyl-CoA in the peroxisome. Acyl-CoA dehydrogenase (EC 1.3.99.3), encoded by 1117050.
- Water + Hept-2-enoyl-CoA => 3-hydroxyheptanoyl-CoA in the peroxisome. Enoyl-CoA hydratase (EC 4.2.1.17), no gene assigned.
- NAD+ + 3-hydroxyheptanoyl-CoA => NADH + 3-oxoheptanoyl-CoA in the peroxisome. 3-hydroxyacyl-CoA dehydrogenase (EC 1.1.1.35), encoded by 1117050.
- Coenzyme A + 6 Proton + 3-oxoheptanoyl-CoA => Acetyl coenzyme A + Pentanoyl-CoA in the peroxisome. 3-ketoacyl-CoA thiolase (EC 2.3.1.16), no gene assigned.
- FAD + Pentanoyl-CoA => FADH2 + Pent-2-enoyl-CoA in the peroxisome. Acyl-CoA dehydrogenase (EC 1.3.99.3), encoded by 1117050.
- Water + Pent-2-enoyl-CoA => 3-hydroxypentanoyl-CoA in the peroxisome. Enoyl-CoA hydratase (EC 4.2.1.17), no gene assigned.
- NAD+ + 3-hydroxypentanoyl-CoA => NADH + 3-oxopentanoyl-CoA in the peroxisome. 3-hydroxyacyl-CoA dehydrogenase (EC 1.1.1.35), encoded by 1117050.
- Coenzyme A + 3-oxopentanoyl-CoA => Acetyl coenzyme A + Propanoyl-CoA in the peroxisome. 3-ketoacyl-CoA thiolase (EC 2.3.1.16), no gene assigned.
- Carnitine + Propanoyl-CoA <=> Coenzyme A + Propanoyl-carnitine in the peroxisome. Carnitine O-acetyltransferase (EC 2.3.1.7), no gene assigned.
- Carnitine + Dodecanoyl-CoA <=> Coenzyme A + Dodecanoyl-carnitine in the peroxisome. Carnitine O-acetyltransferase (EC 2.3.1.7), no gene assigned.
- Tetradecanoyl-CoA + Carnitine <=> Tetradecanoyl-carnitine + Coenzyme A in the peroxisome. Carnitine O-acetyltransferase (EC 2.3.1.7), no gene assigned.
- Tetradecenoyl-CoA + Carnitine <=> Tetradecenoyl-carnitine + Coenzyme A in the peroxisome. Carnitine O-acetyltransferase (EC 2.3.1.7), no gene assigned.
- Hexadecanoyl-CoA + Carnitine <=> Hexadecanoyl-carnitine + Coenzyme A in the peroxisome. Carnitine O-acetyltransferase (EC 2.3.1.7), no gene assigned.
- Hexadecenoyl-CoA + Carnitine <=> Hexadecenoyl-carnitine + Coenzyme A in the peroxisome. Carnitine O-acetyltransferase (EC 2.3.1.7), no gene assigned.
- Hexadecadienoyl-CoA + Carnitine <=> Hexadecadienoyl-carnitine + Coenzyme A in the peroxisome. Carnitine O-acetyltransferase (EC 2.3.1.7), no gene assigned.
- Octadecanoyl-CoA + Carnitine <=> Octadecanoyl-carnitine + Coenzyme A in the peroxisome. Carnitine O-acetyltransferase (EC 2.3.1.7), no gene assigned.
- Octadecenoyl-CoA + Carnitine <=> Octadecenoyl-carnitine + Coenzyme A in the peroxisome. Carnitine O-acetyltransferase (EC 2.3.1.7), no gene assigned.
- Octadecadienoyl-CoA + Carnitine <=> Octadecadienoyl-carnitine + Coenzyme A in the peroxisome. Carnitine O-acetyltransferase (EC 2.3.1.7), no gene assigned.
- Octadecatrienoyl-CoA + Carnitine <=> Octadecatrienoyl-carnitine + Coenzyme A in the peroxisome. Carnitine O-acetyltransferase (EC 2.3.1.7), no gene assigned.
- Heptadecenoyl-CoA + Carnitine <=> Heptadecenoyl-carnitine + Coenzyme A in the peroxisome. Carnitine O-acetyltransferase (EC 2.3.1.7), no gene assigned.
- Nonadecenoyl-carnitine + Coenzyme A => Nonadecenoyl-CoA + Carnitine in the peroxisome. Carnitine O-acetyltransferase (EC 2.3.1.7), encoded by 1133696.
- Nonadecenoyl-CoA + 8 Coenzyme A + 9 Water + 7 FAD + 9 NAD+ => 8 Acetyl coenzyme A + 7 FADH2 + 9 NADH + Propanoyl-CoA in the peroxisome. Lumped beta oxidation for unsaturated fatty acid, no gene assigned.
- Nonadecadienoyl-carnitine + Coenzyme A => Nonadecadienoyl-CoA + Carnitine in the peroxisome. Carnitine O-acetyltransferase (EC 2.3.1.7), encoded by 1133696.
- Nonadecadienoyl-CoA + 8 Coenzyme A + 9 Water + 6 FAD + 9 NAD+ => 8 Acetyl coenzyme A + 6 FADH2 + 9 NADH + Propanoyl-CoA in the peroxisome. Lumped beta oxidation for unsaturated fatty acid, no gene assigned.
- Eicosanoyl-carnitine + Coenzyme A => Eicosanoyl-CoA + Carnitine in the peroxisome. Carnitine O-acetyltransferase (EC 2.3.1.7), encoded by 1133696.
- Eicosanoyl-CoA + FAD => FADH2 + Eicos-2-enoyl-CoA in the peroxisome. Long-chain-acyl-CoA dehydrogenase (EC 1.3.99.13, 1.3.99.3), encoded by 1101910 or 1138072 or 1117050.
- Water + Eicos-2-enoyl-CoA => 3-hydroxyeicosanoyl-CoA in the peroxisome. Enoyl-CoA hydratase (EC 4.2.1.17), encoded by 1084421 or 1035270 or 1030265.
- 3-hydroxyeicosanoyl-CoA + NAD+ => NADH + 3-oxoeicosanoyl-CoA in the peroxisome. 3-hydroxyacyl-CoA dehydrogenase (EC 1.1.1.35), encoded by 1030265 or 1158209.
- Coenzyme A + 3-oxoeicosanoyl-CoA => Octadecanoyl-CoA + Acetyl coenzyme A in the peroxisome. 3-ketoacyl-CoA thiolase (EC 2.3.1.16), encoded by 1081360 or 1110193 or 1138152.
- Octadecanoyl-CoA + Oxygen => Hydrogen peroxide + Octadec-2-enoyl-CoA in the peroxisome. Long chain fatty acid oxidase (EC 1.3.3.6), encoded by 1161756 or 1081081.
- Water + Octadec-2-enoyl-CoA => 3-hydroxyoctadecanoyl-CoA in the peroxisome. Enoyl-CoA hydratase (EC 4.2.1.17), no gene assigned.
- NAD+ + 3-hydroxyoctadecanoyl-CoA => NADH + 3-oxooctadecanoyl-CoA in the peroxisome. 3-hydroxyacyl-CoA dehydrogenase (EC 1.1.1.35), encoded by 1117050.
- Coenzyme A + 3-oxooctadecanoyl-CoA => Hexadecanoyl-CoA + Acetyl coenzyme A in the peroxisome. 3-ketoacyl-CoA thiolase (EC 2.3.1.16), no gene assigned.
- Hexadecanoyl-CoA + Oxygen => Hydrogen peroxide + Hexadec-2-enoyl-CoA in the peroxisome. Long chain fatty acid oxidase (EC 1.3.3.6), encoded by 1161756 or 1081081.
- Water + Hexadec-2-enoyl-CoA => 3-hydroxyhexadecanoyl-CoA in the peroxisome. Enoyl-CoA hydratase (EC 4.2.1.17), no gene assigned.
- NAD+ + 3-hydroxyhexadecanoyl-CoA => NADH + 3-oxohexadecanoyl-CoA in the peroxisome. 3-hydroxyacyl-CoA dehydrogenase (EC 1.1.1.35), encoded by 1117050.
- Coenzyme A + 3-oxohexadecanoyl-CoA => Tetradecanoyl-CoA + Acetyl coenzyme A in the peroxisome. 3-ketoacyl-CoA thiolase (EC 2.3.1.16), no gene assigned.
- Tetradecanoyl-CoA + Oxygen => Hydrogen peroxide + Tetradec-2-enoyl-CoA in the peroxisome. Long chain fatty acid oxidase (EC 1.3.3.6), encoded by 1161756 or 1081081.
- Water + Tetradec-2-enoyl-CoA => 3-hydroxytetradecanoyl-CoA in the peroxisome. Enoyl-CoA hydratase (EC 4.2.1.17), no gene assigned.
- NAD+ + 3-hydroxytetradecanoyl-CoA => NADH + 3-oxotetradecanoyl-CoA in the peroxisome. 3-hydroxyacyl-CoA dehydrogenase (EC 1.1.1.35), encoded by 1117050.
- Coenzyme A + 3-oxotetradecanoyl-CoA => Acetyl coenzyme A + Dodecanoyl-CoA in the peroxisome. 3-ketoacyl-CoA thiolase (EC 2.3.1.16), no gene assigned.
- FAD + Dodecanoyl-CoA => FADH2 + Dodec-2-enoyl-CoA in the peroxisome. Acyl-CoA dehydrogenase (EC 1.3.99.3), encoded by 1117050.
- Water + Dodec-2-enoyl-CoA => 3-hydroxydodecanoyl-CoA in the peroxisome. Enoyl-CoA hydratase (EC 4.2.1.17), no gene assigned.
- NAD+ + 3-hydroxydodecanoyl-CoA => NADH + 3-oxododecanoyl-CoA in the peroxisome. 3-hydroxyacyl-CoA dehydrogenase (EC 1.1.1.35), encoded by 1117050.
- Coenzyme A + 3-oxododecanoyl-CoA => Acetyl coenzyme A + Decanoyl-CoA in the peroxisome. 3-ketoacyl-CoA thiolase (EC 2.3.1.16), no gene assigned.
- FAD + Decanoyl-CoA => FADH2 + Dec-2-enoyl-CoA in the peroxisome. Acyl-CoA dehydrogenase (EC 1.3.99.3), encoded by 1117050.
- Water + Dec-2-enoyl-CoA => 3-hydroxydecanoyl-CoA in the peroxisome. Enoyl-CoA hydratase (EC 4.2.1.17), no gene assigned.
- NAD+ + 3-hydroxydecanoyl-CoA => NADH + 3-oxodecanoyl-CoA in the peroxisome. 3-hydroxyacyl-CoA dehydrogenase (EC 1.1.1.35), encoded by 1117050.
- Coenzyme A + 3-oxodecanoyl-CoA => Acetyl coenzyme A + Octanoyl-CoA in the peroxisome. 3-ketoacyl-CoA thiolase (EC 2.3.1.16), no gene assigned.
- FAD + Octanoyl-CoA => FADH2 + Oct-2-enoyl-CoA in the peroxisome. Acyl-CoA dehydrogenase (EC 1.3.99.3), encoded by 1117050.